Exchange and demand reactions in Amycolatopsis rubida DSM 44637
Subsystem of EMBL GEMs Amycolatopsis rubida DSM 44637, a genome-scale metabolic model of Amycolatopsis rubida DSM 44637. It holds 173 reactions.

Boundary reactions, extracellular space, both ways: D-Glucose; H2O; 2-Dehydro-D-gluconate; H+; 2 Hydroxymethyl phenol; L-Leucine; 3 Hydroxyphenylacetic acid; 3-Oxoadipate; 4-Hydroxybenzaldehyde; 4-Hydroxybenzoate; L-Alanine; Chloride; 5-Dehydro-D-gluconate; L-Arabinose; L Arabinitol; 4-Aminobutanoate; Acetaldehyde; Choline; Phosphate; Acetyl-cystine-bimane; Adenosine; Inosine; Ammonium; Acetamide; Agmatine; 2-Oxoglutarate; L-Malate; D-Alanyl-D-alanine; L-Asparagine; D-Alanine; L-Glutamine; Glycine; L-Serine; L-Threonine; L-Arginine; Allantoin; AMP; Cys-Gly; Maltose; D Arabinose; Fe3+; Arbutin; L-Lysine; Ornithine; L-Aspartate; L-Phenylalanine; Arsenite; Arsenate; Potassium; L-Proline; Beta-Alanine; Cellobiose; Bimane; Butanesulfonate; Butanesulfonate; Benzoate; Calcium; Choline sulfate; N,N'-diacetylchitobiose; Citrate; Magnesium; Mn2+; Co2+; Zinc; Succinate; CMP; CO2; Carbon monoxide; L-Carnitine; Cytosine; Cu2+; O2; L-Glutamate; Deoxyadenosine; DAMP; Decanoate (n-C10:0); DCMP; Deoxycytidine; DGMP; Deoxyguanosine; Deoxyribose; D-Serine; D-Galacturonate; Ethanesulfonate; Ethanesulfonate; Fe2+; Enterochelin; Folate; L-Fucose; Fumarate; D-Galactose; D-Galactonate; D-Galactarate; Reduced glutathione; D-Gluconate; D Gluconate; D-Glucarate; D-Glucuronate; Glycerol 3-phosphate; Glycine betaine; Glycerol; GMP; Guanosine; Guanine; Hydrogen sulfide; 3-hydroxycinnamic acid; Protoheme; Hexanesulfonate; L-Histidine; 4-Hydroxyphenylacetate; 3-(3-hydroxy-phenyl)propionate; Hydroquinone; Hypoxanthine; Taurine; Isobutyrate; L-Idonate; L-Isoleucine; IMP; Myo-Inositol; Isethionic acid; Isethionate; Lactose; L-Lactate; Laminaribiose; Laminarin (n=30 repeat units, beta -1,3 glc); D-Malate; Maltoheptaose; Mannotetraose; Melibiose; Molybdate; Methanesulfonate; NMN; Nitrite; UMP; N Ribosylnicotinamide C11H15N2O5; Nitric oxide; Uridine; Undecaprenyl diphosphate galactose-rhamnose-mannose-abequose-acetyl; Octanoate (n-C8:0); Phenylacetic acid; Phthiocerol dimycocerosate A (Mtb); (R)-Pantothenate; Propionate (n-C3:0); Phosphonate; L-Prolinylglycine; Putrescine; P-methyltoluene; Pyruvate; Urate; L-Tryptophan.

Boundary reactions, extracellular space, both ways: L-Tyrosine; L-Valine; Ribitol; Spermidine; Urea; D-Ribose; Salmochelin-S4; Salicin; D-Sorbitol; Shikimate; Sulfoacetate; Sulfoacetate; D-tartrate; L-tartrate; Trehalose; Uracil; Xanthine; Xanthosine 5'-phosphate; Xanthosine; D-Xylose.

Boundary reactions, cytosol, leaves the system: 4-Hydroxy-benzyl alcohol; Bis-molybdopterin guanine dinucleotide; Siroheme.